Transport in Pseudomonas veronii 1YdBTEX2 (part 2 of 2)
Subsystem of Pseudomonas_veronii_1YdBTEX2_SEED_model (auz107/DS_Lab), a genome-scale metabolic model of Pseudomonas veronii 1YdBTEX2. It holds 169 reactions and 276 genes.
The model file names no subsystems; reactions are grouped by the subsystem or pathway that their identifiers have in BiGG, VMH, KEGG or MetaCyc, so a group may be only a fragment of its pathway.

- ATP [cytosol_0] + H2O [cytosol_0] + L-Arabinose [extracellular_0] => H+ [cytosol_0] + Phosphate [cytosol_0] + L-Arabinose [cytosol_0] + ADP [cytosol_0]. L-Arabinose-ABC transport, encoded by kb|g.31903.CDS.4826 or kb|g.31903.CDS.3957.
- ocdca [extracellular_0] + H+ [extracellular_0] <=> ocdca [cytosol_0] + H+ [cytosol_0]. Octadecanoate transport via proton symport, encoded by kb|g.31903.CDS.5753 or kb|g.31903.CDS.1465 or kb|g.31903.CDS.2638.
- ATP [cytosol_0] + H2O [cytosol_0] + L-Glutamine [extracellular_0] => H+ [cytosol_0] + Phosphate [cytosol_0] + ADP [cytosol_0] + L-Glutamine [cytosol_0]. L-Glutamine-ABC transport (EC 3.6.3.21, 7.4.2.1), encoded by kb|g.31903.CDS.2250 and unknown genes.
- ATP [cytosol_0] + BET [extracellular_0] + H2O [cytosol_0] => H+ [cytosol_0] + BET [cytosol_0] + Phosphate [cytosol_0] + ADP [cytosol_0]. Betaine-ABC transport (EC 3.A.1.12.-), encoded by (kb|g.31903.CDS.1202 or kb|g.31903.CDS.335) or (kb|g.31903.CDS.4453 or kb|g.31903.CDS.131 or kb|g.31903.CDS.973 or kb|g.31903.CDS.87).
- ATP [cytosol_0] + H2O [cytosol_0] + L-Leucine [extracellular_0] => H+ [cytosol_0] + Phosphate [cytosol_0] + ADP [cytosol_0] + L-Leucine [cytosol_0]. L-Leucine-ABC transport (EC 3.6.3.22), encoded by kb|g.31903.CDS.5070 or kb|g.31903.CDS.497 or (kb|g.31903.CDS.3805 or kb|g.31903.CDS.507 or kb|g.31903.CDS.5799) or (kb|g.31903.CDS.55 or kb|g.31903.CDS.2596 or kb|g.31903.CDS.5509 or kb|g.31903.CDS.3431 or kb|g.31903.CDS.3149) or (kb|g.31903.CDS.928 or kb|g.31903.CDS.3780 or kb|g.31903.CDS.5903) or (kb|g.31903.CDS.3135 or kb|g.31903.CDS.2232 or kb|g.31903.CDS.3761 or kb|g.31903.CDS.603 or kb|g.31903.CDS.5076).
- H+ [extracellular_0] + L-Leucine [extracellular_0] <=> H+ [cytosol_0] + L-Leucine [cytosol_0]. Branched chain amino acid:H+ symporter (Leucine), encoded by kb|g.31903.CDS.2016.
- HYXN [extracellular_0] + H+ [extracellular_0] <=> HYXN [cytosol_0] + H+ [cytosol_0]. Hypoxanthine ion-coupled transport, encoded by kb|g.31903.CDS.1078 or kb|g.31903.CDS.4686.
- H+ [extracellular_0] + L-Serine [extracellular_0] <=> H+ [cytosol_0] + L-Serine [cytosol_0]. SERt2 (EC 2.A.42.-.-), encoded by kb|g.31903.CDS.519 or kb|g.31903.CDS.1996.
- H+ [extracellular_0] + Succinate [extracellular_0] <=> H+ [cytosol_0] + Succinate [cytosol_0]. succinate transporter in/out via proton symport (EC 2.A.56.-.-), encoded by kb|g.31903.CDS.2199 or (kb|g.31903.CDS.3402 or kb|g.31903.CDS.1536 or kb|g.31903.CDS.5165 or kb|g.31903.CDS.2744).
- ATP [cytosol_0] + H2O [cytosol_0] + K+ [extracellular_0] => H+ [cytosol_0] + Phosphate [cytosol_0] + ADP [cytosol_0] + K+ [cytosol_0]. Potassium ABC transporter (EC 3.6.3.10, 3.6.3.12, 7.2.2.d), encoded by kb|g.31903.CDS.4753 or kb|g.31903.CDS.4538 or kb|g.31903.CDS.4928.
- Fe(III)dicitrate [extracellular_0] + ATP [cytosol_0] + H2O [cytosol_0] => Fe(III)dicitrate [cytosol_0] + H+ [cytosol_0] + Phosphate [cytosol_0] + ADP [cytosol_0]. Fe(III)dicitrate-ABC transport (EC 3.6.3.34, 7.2.2.r), encoded by kb|g.31903.CDS.3297 and unknown gene.
- ATP [cytosol_0] + H2O [cytosol_0] + Fe2+ [extracellular_0] => H+ [cytosol_0] + Phosphate [cytosol_0] + Fe2+ [cytosol_0] + ADP [cytosol_0]. iron (II) transport via ABC system, encoded by unknown gene.
- ATP [cytosol_0] + Isethionate [extracellular_0] + H2O [cytosol_0] => H+ [cytosol_0] + Isethionate [cytosol_0] + Phosphate [cytosol_0] + ADP [cytosol_0]. Isethionate transport via ABC system, encoded by (kb|g.31903.CDS.2525 or kb|g.31903.CDS.689) and kb|g.31903.CDS.914 and kb|g.31903.CDS.11.
- Cl- [extracellular_0] <=> Cl- [cytosol_0]. chlorideion transport out via diffusion, encoded by kb|g.31903.CDS.1160.
- ATP [cytosol_0] + H2O [cytosol_0] + gly-glu-L [extracellular_0] => H+ [cytosol_0] + Phosphate [cytosol_0] + gly-glu-L [cytosol_0] + ADP [cytosol_0]. Dipeptide transport via ABC system (gly-glu), encoded by (kb|g.31903.CDS.4229 or kb|g.31903.CDS.1365 or kb|g.31903.CDS.1911 or kb|g.31903.CDS.1189 or kb|g.31903.CDS.1617 or kb|g.31903.CDS.1034) or (kb|g.31903.CDS.952 or kb|g.31903.CDS.4452) or kb|g.31903.CDS.2537 or (kb|g.31903.CDS.2894 or kb|g.31903.CDS.2057).
- H+ [extracellular_0] + Mn2+ [extracellular_0] => H+ [cytosol_0] + Mn2+ [cytosol_0]. manganese transport in via proton symport (EC 2.A.55.-.-), encoded by kb|g.31903.CDS.5196.
- H+ [extracellular_0] + Glucuronate [extracellular_0] <=> H+ [cytosol_0] + Glucuronate [cytosol_0]. glucuronate transport in via proton symport (EC 2.A.1.14.-), encoded by kb|g.31903.CDS.4906 or kb|g.31903.CDS.2051.
- H+ [cytosol_0] + PPi [cytosol_0] => H+ [extracellular_0] + PPi [extracellular_0]. phosphate ABC transporter permease protein, encoded by kb|g.31903.CDS.531 or kb|g.31903.CDS.2426.
- Arsenate [cytosol_0] => Arsenate [extracellular_0]. Arsenate transporter, encoded by kb|g.31903.CDS.2298 or kb|g.31903.CDS.276.
- K+ [extracellular_0] <=> K+ [cytosol_0]. Potassium uptake (EC 1.A.1.-.-), encoded by kb|g.31903.CDS.3768 or kb|g.31903.CDS.1357 or kb|g.31903.CDS.5507 or kb|g.31903.CDS.2578.
- ATP [cytosol_0] + H2O [cytosol_0] + ethanesulfonate [extracellular_0] => H+ [cytosol_0] + Phosphate [cytosol_0] + ADP [cytosol_0] + ethanesulfonate [cytosol_0]. ethanesulfonate transport via ABC system, encoded by (kb|g.31903.CDS.2525 or kb|g.31903.CDS.689) and kb|g.31903.CDS.914 and kb|g.31903.CDS.11.
- ATP [cytosol_0] + H2O [cytosol_0] + Gly-Gln [extracellular_0] => H+ [cytosol_0] + Phosphate [cytosol_0] + ADP [cytosol_0] + Gly-Gln [cytosol_0]. Dipeptide transport via ABC system (gly-gln) (EC 3.6.3.23, 3.A.1.5.-), encoded by (kb|g.31903.CDS.4229 or kb|g.31903.CDS.1365 or kb|g.31903.CDS.1911 or kb|g.31903.CDS.1189 or kb|g.31903.CDS.1617 or kb|g.31903.CDS.1034) or (kb|g.31903.CDS.952 or kb|g.31903.CDS.4452) or kb|g.31903.CDS.2537 or (kb|g.31903.CDS.2894 or kb|g.31903.CDS.2057).
- gly-asn-L [extracellular_0] + ATP [cytosol_0] + H2O [cytosol_0] => H+ [cytosol_0] + gly-asn-L [cytosol_0] + Phosphate [cytosol_0] + ADP [cytosol_0]. Dipeptide transport via ABC system (gly-asn) (EC 3.A.1.5.-), encoded by (kb|g.31903.CDS.4229 or kb|g.31903.CDS.1365 or kb|g.31903.CDS.1911 or kb|g.31903.CDS.1189 or kb|g.31903.CDS.1617 or kb|g.31903.CDS.1034) or (kb|g.31903.CDS.952 or kb|g.31903.CDS.4452) or kb|g.31903.CDS.2537 or (kb|g.31903.CDS.2894 or kb|g.31903.CDS.2057).
- ATP [cytosol_0] + H2O [cytosol_0] + Cd2+ [cytosol_0] => H+ [cytosol_0] + Phosphate [cytosol_0] + Cd2+ [extracellular_0] + ADP [cytosol_0]. cadmium transport out via ABC system (EC 3.6.3.3, 3.6.3.46, 3.A.3.-.-), encoded by kb|g.31903.CDS.4145 or kb|g.31903.CDS.315 or kb|g.31903.CDS.5172 or kb|g.31903.CDS.5560.
- H+ [extracellular_0] + Cd2+ [cytosol_0] + K+ [extracellular_0] <=> H+ [cytosol_0] + Cd2+ [extracellular_0] + K+ [cytosol_0]. cadminum transport out via antiport, encoded by kb|g.31903.CDS.4778 or kb|g.31903.CDS.5794 or kb|g.31903.CDS.5910 or kb|g.31903.CDS.415.
- ATP [cytosol_0] + H2O [cytosol_0] + Amylotriose [extracellular_0] => H+ [cytosol_0] + Phosphate [cytosol_0] + ADP [cytosol_0] + Amylotriose [cytosol_0]. Maltotriose transport via ABC system (EC 3.6.3.18), encoded by kb|g.31903.CDS.1882.
- H+ [extracellular_0] + Ca2+ [cytosol_0] <=> H+ [cytosol_0] + Ca2+ [extracellular_0]. calcium transport in/out via proton antiporter (EC 2.A.19.-.-), encoded by kb|g.31903.CDS.5086.
- Cytosine [extracellular_0] + H+ [extracellular_0] <=> Cytosine [cytosol_0] + H+ [cytosol_0]. cytosine transport in via proton symport, encoded by (kb|g.31903.CDS.5457 and kb|g.31903.CDS.2263) or (kb|g.31903.CDS.4675 or kb|g.31903.CDS.1732 or kb|g.31903.CDS.4729 or kb|g.31903.CDS.1393).
- fe3 [extracellular_0] => fe3 [cytosol_0]. FE3t4, encoded by kb|g.31903.CDS.3452 and (kb|g.31903.CDS.3623 or kb|g.31903.CDS.3734).
- ATP [cytosol_0] + H2O [cytosol_0] + L-Methionine S-oxide [extracellular_0] => H+ [cytosol_0] + Phosphate [cytosol_0] + L-Methionine S-oxide [cytosol_0] + ADP [cytosol_0]. L-methionine S-oxide transport via ABC system, encoded by (kb|g.31903.CDS.4428 or kb|g.31903.CDS.3956 or kb|g.31903.CDS.4387) and (kb|g.31903.CDS.4556 or kb|g.31903.CDS.4356) and unknown gene.
- Ni2+ [extracellular_0] + ATP [cytosol_0] + H2O [cytosol_0] => Ni2+ [cytosol_0] + H+ [cytosol_0] + Phosphate [cytosol_0] + ADP [cytosol_0]. Nickel-ABC transport (EC 3.6.3.24, 7.2.2.i), encoded by kb|g.31903.CDS.1399.
- ATP [cytosol_0] + H2O [cytosol_0] + L-Cysteate [extracellular_0] => H+ [cytosol_0] + Phosphate [cytosol_0] + ADP [cytosol_0] + L-Cysteate [cytosol_0]. cysteate transport via ABC system, encoded by (kb|g.31903.CDS.2525 or kb|g.31903.CDS.689) and kb|g.31903.CDS.914 and kb|g.31903.CDS.11.
- ATP [cytosol_0] + H2O [cytosol_0] + Hg2+ [cytosol_0] => H+ [cytosol_0] + Phosphate [cytosol_0] + ADP [cytosol_0] + Hg2+ [extracellular_0]. Mercury (Hg+2) ABC transporter, encoded by kb|g.31903.CDS.4145 or kb|g.31903.CDS.315 or kb|g.31903.CDS.5172 or kb|g.31903.CDS.5560.
- ATP [cytosol_0] + H2O [cytosol_0] + L-Arginine [extracellular_0] => H+ [cytosol_0] + Phosphate [cytosol_0] + ADP [cytosol_0] + L-Arginine [cytosol_0]. L-Arginine-ABC transport (EC 3.6.3.21, 3.A.1.3.-), encoded by kb|g.31903.CDS.5771.
- ATP [cytosol_0] + H2O [cytosol_0] + butanesulfonate [extracellular_0] => H+ [cytosol_0] + Phosphate [cytosol_0] + ADP [cytosol_0] + butanesulfonate [cytosol_0]. butanesulfonate transport via ABC system, encoded by (kb|g.31903.CDS.2525 or kb|g.31903.CDS.689) and kb|g.31903.CDS.914 and kb|g.31903.CDS.11.
- H+ [extracellular_0] + D-Mucic acid [extracellular_0] <=> H+ [cytosol_0] + D-Mucic acid [cytosol_0]. galactarate transport in via proton symport (EC 2.A.3.1.-), encoded by kb|g.31903.CDS.1002.
- D-Galacturonate [extracellular_0] + H+ [extracellular_0] <=> D-Galacturonate [cytosol_0] + H+ [cytosol_0]. galacturonate transport in via proton symport (EC 2.A.1.14.-), encoded by kb|g.31903.CDS.4906 or kb|g.31903.CDS.2051.
- H+ [extracellular_0] + L-Lactate [extracellular_0] <=> H+ [cytosol_0] + L-Lactate [cytosol_0]. L-lactate reversible transport via proton symport, encoded by kb|g.31903.CDS.3552.
- H+ [extracellular_0] + Palmitate [extracellular_0] <=> H+ [cytosol_0] + Palmitate [cytosol_0]. Hexadecanoate transport via proton symport, encoded by kb|g.31903.CDS.5753 or kb|g.31903.CDS.1465 or kb|g.31903.CDS.2638.
- ATP [cytosol_0] + H2O [cytosol_0] + L-alanylglycine [extracellular_0] => H+ [cytosol_0] + Phosphate [cytosol_0] + L-alanylglycine [cytosol_0] + ADP [cytosol_0]. Dipeptide transport via ABC system (ala-gly) (EC 3.6.3.23, 3.A.1.5.-), encoded by (kb|g.31903.CDS.4229 or kb|g.31903.CDS.1365 or kb|g.31903.CDS.1911 or kb|g.31903.CDS.1189 or kb|g.31903.CDS.1617 or kb|g.31903.CDS.1034) or (kb|g.31903.CDS.952 or kb|g.31903.CDS.4452) or kb|g.31903.CDS.2537 or (kb|g.31903.CDS.2894 or kb|g.31903.CDS.2057).
- ATP [cytosol_0] + H2O [cytosol_0] + MOPS [extracellular_0] => H+ [cytosol_0] + Phosphate [cytosol_0] + ADP [cytosol_0] + MOPS [cytosol_0]. MOPS transport via ABC system, encoded by (kb|g.31903.CDS.2525 or kb|g.31903.CDS.689) and kb|g.31903.CDS.914 and kb|g.31903.CDS.11.
- ATP [cytosol_0] + H2O [cytosol_0] + Cbl [extracellular_0] => H+ [cytosol_0] + Phosphate [cytosol_0] + Cbl [cytosol_0] + ADP [cytosol_0]. Cob(1)alamin transport via ABC system (EC 3.6.3.33), encoded by (kb|g.31903.CDS.5898 or kb|g.31903.CDS.2926) and unknown genes and kb|g.31903.CDS.5798.
- H+ [extracellular_0] + Thiamin [extracellular_0] <=> H+ [cytosol_0] + Thiamin [cytosol_0]. Thiamine transport in via proton symport, encoded by kb|g.31903.CDS.4675 or kb|g.31903.CDS.1732 or kb|g.31903.CDS.4729 or kb|g.31903.CDS.1393.
- L-Tryptophan [extracellular_0] + H+ [extracellular_0] <=> L-Tryptophan [cytosol_0] + H+ [cytosol_0]. L-tryptophan transport in via proton symport (EC 2.A.3.1.-), encoded by kb|g.31903.CDS.5138 or kb|g.31903.CDS.2625.
- H+ [extracellular_0] + Cyanate [extracellular_0] <=> H+ [cytosol_0] + Cyanate [cytosol_0]. Cyanate transport via proton symport, encoded by kb|g.31903.CDS.4084 or kb|g.31903.CDS.4175.
- H+ [extracellular_0] + Nitrate [extracellular_0] <=> H+ [cytosol_0] + Nitrate [cytosol_0]. nitrate transport in via proton symport, encoded by kb|g.31903.CDS.4308 or kb|g.31903.CDS.5433 or kb|g.31903.CDS.5015 or kb|g.31903.CDS.4851 or kb|g.31903.CDS.5325 or kb|g.31903.CDS.3416 or kb|g.31903.CDS.919.
- 2 H+ [cytosol_0] + Nitrate [cytosol_0] + Menaquinol 8 [cytosol_0] <=> Nitrite [cytosol_0] + 2 H+ [extracellular_0] + H2O [cytosol_0] + Menaquinone 8 [cytosol_0]. Nitrate reductase (Menaquinol-8), encoded by (kb|g.31903.CDS.5813 and kb|g.31903.CDS.5041 and kb|g.31903.CDS.5888 and kb|g.31903.CDS.5166) or kb|g.31903.CDS.2891 or kb|g.31903.CDS.2905.
- Nitrite [extracellular_0] + H+ [extracellular_0] <=> Nitrite [cytosol_0] + H+ [cytosol_0]. nitrite transport in via proton symport, encoded by kb|g.31903.CDS.4308 or kb|g.31903.CDS.5433 or kb|g.31903.CDS.5015 or kb|g.31903.CDS.4851 or kb|g.31903.CDS.5325 or kb|g.31903.CDS.3416 or kb|g.31903.CDS.919.
- 2 H+ [cytosol_0] + H2 [cytosol_0] + Menaquinone 8 [cytosol_0] => 2 H+ [extracellular_0] + Menaquinol 8 [cytosol_0]. Hydrogenase (menaquinone8: 2 protons) (EC 1.18.99.1), encoded by (kb|g.31903.CDS.1258 or kb|g.31903.CDS.1908) and (kb|g.31903.CDS.1838 or kb|g.31903.CDS.1802).
- 2 H+ [cytosol_0] + 0.5 O2 [cytosol_0] + Menaquinol 8 [cytosol_0] => 2 H+ [extracellular_0] + H2O [cytosol_0] + Menaquinone 8 [cytosol_0]. cytochrome oxidase bd (menaquinol-8: 2 protons), encoded by kb|g.31903.CDS.3770 or kb|g.31903.CDS.1998 or kb|g.31903.CDS.3340 or kb|g.31903.CDS.1822 or kb|g.31903.CDS.2334 or kb|g.31903.CDS.1684.
- 2 H+ [cytosol_0] + Ubiquinol-8 [cytosol_0] + Nitrate [cytosol_0] => Nitrite [cytosol_0] + 2 H+ [extracellular_0] + H2O [cytosol_0] + Ubiquinone-8 [cytosol_0]. Nitrate reductase (Ubiquinol-8) (EC 1.7.99.4), encoded by (kb|g.31903.CDS.5813 and kb|g.31903.CDS.5041 and kb|g.31903.CDS.5888 and kb|g.31903.CDS.5166) or kb|g.31903.CDS.2905.
- H+ [cytosol_0] + Na+ [extracellular_0] <=> H+ [extracellular_0] + Na+ [cytosol_0]. Proton sodium antiport, encoded by kb|g.31903.CDS.5631 or (unknown gene and kb|g.31903.CDS.188) or kb|g.31903.CDS.804 or kb|g.31903.CDS.188.
- ATP [cytosol_0] + Gly-Met [extracellular_0] + H2O [cytosol_0] => H+ [cytosol_0] + Gly-Met [cytosol_0] + Phosphate [cytosol_0] + ADP [cytosol_0]. Dipeptide transport via ABC system (gly-met) (EC 3.6.3.23, 3.A.1.5.-), encoded by (kb|g.31903.CDS.4229 or kb|g.31903.CDS.1365 or kb|g.31903.CDS.1911 or kb|g.31903.CDS.1189 or kb|g.31903.CDS.1617 or kb|g.31903.CDS.1034) or (kb|g.31903.CDS.952 or kb|g.31903.CDS.4452) or kb|g.31903.CDS.2537 or (kb|g.31903.CDS.2894 or kb|g.31903.CDS.2057).
- Uracil [extracellular_0] + H+ [extracellular_0] <=> Uracil [cytosol_0] + H+ [cytosol_0]. Uracil ion-coupled transport (EC 2.A.40.-.-), encoded by kb|g.31903.CDS.1522 or (kb|g.31903.CDS.4675 or kb|g.31903.CDS.1732 or kb|g.31903.CDS.4729 or kb|g.31903.CDS.1393).
- Xylose [extracellular_0] + ATP [cytosol_0] + H2O [cytosol_0] => Xylose [cytosol_0] + H+ [cytosol_0] + Phosphate [cytosol_0] + ADP [cytosol_0]. D-Xylose-ABC transport, encoded by (kb|g.31903.CDS.3383 or kb|g.31903.CDS.1306) and (kb|g.31903.CDS.1475 or kb|g.31903.CDS.1441 or kb|g.31903.CDS.3615) and unknown gene.
- ATP [cytosol_0] + H2O [cytosol_0] + Pb [cytosol_0] => H+ [cytosol_0] + Phosphate [cytosol_0] + ADP [cytosol_0] + Pb [extracellular_0]. Lead (Pb+2) ABC transporter, encoded by kb|g.31903.CDS.4145 or kb|g.31903.CDS.315 or kb|g.31903.CDS.5172 or kb|g.31903.CDS.5560.
- Co2+ [cytosol_0] <=> Co2+ [extracellular_0]. cobalt transport in/out via permease (no H+), encoded by kb|g.31903.CDS.4907 or kb|g.31903.CDS.100 or kb|g.31903.CDS.4493 or kb|g.31903.CDS.2715.
- H+ [extracellular_0] + D-Alanine [extracellular_0] <=> H+ [cytosol_0] + D-Alanine [cytosol_0]. D-alanine transport in via proton symport (EC 2.A.3.1.-), encoded by (kb|g.31903.CDS.519 and unknown gene) or kb|g.31903.CDS.519.
- Na+ [extracellular_0] + Malonate [extracellular_0] <=> Na+ [cytosol_0] + Malonate [cytosol_0]. transport of malonate [extraorganism-cytosol](secondary symport), encoded by kb|g.31903.CDS.256 and kb|g.31903.CDS.573.
- ATP [cytosol_0] + Maltose [extracellular_0] + H2O [cytosol_0] => H+ [cytosol_0] + Maltose [cytosol_0] + Phosphate [cytosol_0] + ADP [cytosol_0]. Maltose-ABC transport (EC 3.6.3.18, 3.6.3.19, 3.A.1.1.-), encoded by kb|g.31903.CDS.1882.
- Gly-Phe [extracellular_0] + ATP [cytosol_0] + H2O [cytosol_0] => Gly-Phe [cytosol_0] + Phosphate [cytosol_0] + ADP [cytosol_0]. Gly-Phe ABC transporters (EC 3.A.1.5.-), encoded by (kb|g.31903.CDS.4229 or kb|g.31903.CDS.1365 or kb|g.31903.CDS.1911 or kb|g.31903.CDS.1189 or kb|g.31903.CDS.1617 or kb|g.31903.CDS.1034) or (kb|g.31903.CDS.952 or kb|g.31903.CDS.4452) or kb|g.31903.CDS.2537 or (kb|g.31903.CDS.2894 or kb|g.31903.CDS.2057).
- ATP [cytosol_0] + H2O [cytosol_0] + Thiamin [extracellular_0] => H+ [cytosol_0] + Phosphate [cytosol_0] + ADP [cytosol_0] + Thiamin [cytosol_0]. Thiamin-ABC transport (EC 7.6.2.p), encoded by unknown genes and kb|g.31903.CDS.2566.
- Urea [extracellular_0] <=> Urea [cytosol_0]. Urea transport via facilitate diffusion, encoded by unknown gene.
- Putrescine [extracellular_0] + ATP [cytosol_0] + H2O [cytosol_0] => H+ [cytosol_0] + Putrescine [cytosol_0] + Phosphate [cytosol_0] + ADP [cytosol_0]. Putrescine-ABC transport (EC 3.6.3.31), encoded by (kb|g.31903.CDS.1622 or kb|g.31903.CDS.600) and (kb|g.31903.CDS.674 or kb|g.31903.CDS.3234) and (kb|g.31903.CDS.451 or kb|g.31903.CDS.1036) and (kb|g.31903.CDS.3324 or kb|g.31903.CDS.450) and (kb|g.31903.CDS.3480 or kb|g.31903.CDS.142) and (kb|g.31903.CDS.3093 or kb|g.31903.CDS.351) and (kb|g.31903.CDS.1894 or kb|g.31903.CDS.242).
- ATP [cytosol_0] + H2O [cytosol_0] + Vitamin B12r [extracellular_0] => H+ [cytosol_0] + Phosphate [cytosol_0] + Vitamin B12r [cytosol_0] + ADP [cytosol_0]. Cobalamin uptake in via ABC transport (EC 3.6.3.33), encoded by unknown genes and kb|g.31903.CDS.5798.
- ATP [cytosol_0] + H2O [cytosol_0] + ala-L-Thr-L [extracellular_0] => H+ [cytosol_0] + Phosphate [cytosol_0] + ala-L-Thr-L [cytosol_0] + ADP [cytosol_0]. Dipeptide transport via ABC system (ala-thr) (EC 3.A.1.5.-), encoded by (kb|g.31903.CDS.4229 or kb|g.31903.CDS.1365 or kb|g.31903.CDS.1911 or kb|g.31903.CDS.1189 or kb|g.31903.CDS.1617 or kb|g.31903.CDS.1034) or (kb|g.31903.CDS.952 or kb|g.31903.CDS.4452) or kb|g.31903.CDS.2537 or (kb|g.31903.CDS.2894 or kb|g.31903.CDS.2057).
- H+ [extracellular_0] + Myristic acid [extracellular_0] <=> H+ [cytosol_0] + Myristic acid [cytosol_0]. Tetradecanoate transport via proton symport, encoded by kb|g.31903.CDS.5753 or kb|g.31903.CDS.1465 or kb|g.31903.CDS.2638.
- ATP [cytosol_0] + H2O [cytosol_0] + D-Methionine [extracellular_0] => H+ [cytosol_0] + Phosphate [cytosol_0] + ADP [cytosol_0] + D-Methionine [cytosol_0]. D-Methionine-ABC transport (EC 7.4.2.j), encoded by (kb|g.31903.CDS.4428 or kb|g.31903.CDS.3956 or kb|g.31903.CDS.4387) and (kb|g.31903.CDS.4556 or kb|g.31903.CDS.4356) and unknown gene.
- ATP [cytosol_0] + gly-pro-L [extracellular_0] + H2O [cytosol_0] => H+ [cytosol_0] + gly-pro-L [cytosol_0] + Phosphate [cytosol_0] + ADP [cytosol_0]. Dipeptide transport via ABC system (gly-pro-L) (EC 3.A.1.5.-), encoded by (kb|g.31903.CDS.4229 or kb|g.31903.CDS.1365 or kb|g.31903.CDS.1911 or kb|g.31903.CDS.1189 or kb|g.31903.CDS.1617 or kb|g.31903.CDS.1034) or (kb|g.31903.CDS.952 or kb|g.31903.CDS.4452) or kb|g.31903.CDS.2537 or (kb|g.31903.CDS.2894 or kb|g.31903.CDS.2057).
- Allantoin [extracellular_0] + H+ [extracellular_0] <=> Allantoin [cytosol_0] + H+ [cytosol_0]. allantoin transport in via proton symport, encoded by kb|g.31903.CDS.4675 or kb|g.31903.CDS.1732 or kb|g.31903.CDS.4729 or kb|g.31903.CDS.1393.
- ATP [cytosol_0] + H2O [cytosol_0] + L-Glutamate [extracellular_0] => H+ [cytosol_0] + Phosphate [cytosol_0] + L-Glutamate [cytosol_0] + ADP [cytosol_0]. L-Glutamate-ABC transport (EC 3.6.3.21), encoded by (kb|g.31903.CDS.751 or kb|g.31903.CDS.5608) and (kb|g.31903.CDS.561 or kb|g.31903.CDS.4027) and (kb|g.31903.CDS.4738 or kb|g.31903.CDS.553 or kb|g.31903.CDS.508) and (kb|g.31903.CDS.882 or kb|g.31903.CDS.4794).
- 2 H+ [cytosol_0] + Ubiquinone-8 [cytosol_0] + H2 [cytosol_0] => 2 H+ [extracellular_0] + Ubiquinol-8 [cytosol_0]. hydrogenase (ubiquinone-8: 2 protons) (EC 1.18.99.1), encoded by ((kb|g.31903.CDS.1258 or kb|g.31903.CDS.1908) and (kb|g.31903.CDS.1838 or kb|g.31903.CDS.1802)) or (kb|g.31903.CDS.3770 and kb|g.31903.CDS.1390 and unknown genes.
- H+ [extracellular_0] + L-Tyrosine [extracellular_0] <=> H+ [cytosol_0] + L-Tyrosine [cytosol_0]. TYRt6 (EC 2.A.3.1.-), encoded by kb|g.31903.CDS.5138 or kb|g.31903.CDS.2625.
- fe3 [extracellular_0] + ATP [cytosol_0] + H2O [cytosol_0] => fe3 [cytosol_0] + H+ [cytosol_0] + Phosphate [cytosol_0] + ADP [cytosol_0]. Fe3+-ABC transport (EC 3.6.3.30, 7.2.2.e), encoded by unknown gene.
- H2O [cytosol_0] => H2O [extracellular_0]. H2Ot5, encoded by unknown gene.
- CO2 [extracellular_0] <=> CO2 [cytosol_0]. CO2 transport via diffusion, encoded by unknown gene.
- O2 [extracellular_0] <=> O2 [cytosol_0]. O2 transport via diffusion, encoded by unknown gene.
- Menaquinone 7 [extracellular_0] => Menaquinone 7 [cytosol_0]. Menaquinone transport, encoded by unknown gene.
- H+ [extracellular_0] + Riboflavin [extracellular_0] => H+ [cytosol_0] + Riboflavin [cytosol_0]. riboflavin transport in/out via proton symport, encoded by unknown gene.
- H+ [extracellular_0] + Folate [extracellular_0] => H+ [cytosol_0] + Folate [cytosol_0]. FOLt, encoded by unknown gene.
- Mg [cytosol_0] <=> Mg [extracellular_0]. magnesium transport in/out via permease (no H+) (EC 1.A.35.-.-), encoded by kb|g.31903.CDS.4907 or kb|g.31903.CDS.100 or kb|g.31903.CDS.4493 or kb|g.31903.CDS.2715.
- ATP [cytosol_0] + H2O [cytosol_0] + Mg [extracellular_0] => H+ [cytosol_0] + Phosphate [cytosol_0] + ADP [cytosol_0] + Mg [cytosol_0]. magnesium transport via ABC system (EC 3.6.3.2, 7.2.2.m), encoded by unknown gene.
- H+ [extracellular_0] + K+ [extracellular_0] + Zn2+ [cytosol_0] <=> H+ [cytosol_0] + K+ [cytosol_0] + Zn2+ [extracellular_0]. ZN2t4, encoded by kb|g.31903.CDS.4778 or kb|g.31903.CDS.5794 or kb|g.31903.CDS.5910 or kb|g.31903.CDS.415.
- ATP [cytosol_0] + H2O [cytosol_0] + Zn2+ [extracellular_0] => H+ [cytosol_0] + Phosphate [cytosol_0] + ADP [cytosol_0] + Zn2+ [cytosol_0]. Zinc-ABC transport (EC 3.A.1.15.-, 7.2.2.s), encoded by (kb|g.31903.CDS.5081 or kb|g.31903.CDS.4537) and (kb|g.31903.CDS.3937 or kb|g.31903.CDS.5872) and (kb|g.31903.CDS.5458 or kb|g.31903.CDS.4689).
- H+ [extracellular_0] + L-Lysine [cytosol_0] <=> H+ [cytosol_0] + L-Lysine [extracellular_0]. LYSt3r, encoded by kb|g.31903.CDS.4272 or kb|g.31903.CDS.2337.
- ATP [cytosol_0] + H2O [cytosol_0] + L-Lysine [extracellular_0] => H+ [cytosol_0] + Phosphate [cytosol_0] + L-Lysine [cytosol_0] + ADP [cytosol_0]. L-Lysine-ABC transport (EC 3.6.3.21), encoded by kb|g.31903.CDS.560.
- D-Ribose [extracellular_0] + ATP [cytosol_0] + H2O [cytosol_0] => H+ [cytosol_0] + D-Ribose [cytosol_0] + Phosphate [cytosol_0] + ADP [cytosol_0]. D-Ribose ABC transport (EC 3.6.3.17), encoded by kb|g.31903.CDS.3338 and kb|g.31903.CDS.3785 and (kb|g.31903.CDS.1659 or kb|g.31903.CDS.3594 or kb|g.31903.CDS.3051) and kb|g.31903.CDS.3325.
- D-Ribose [cytosol_0] + ATP [cytosol_0] + H2O [cytosol_0] => H+ [cytosol_0] + D-Ribose [extracellular_0] + Phosphate [cytosol_0] + ADP [cytosol_0]. D-ribose transport out via ABC system (EC 3.A.1.2.-), encoded by kb|g.31903.CDS.3338 and kb|g.31903.CDS.3785 and (kb|g.31903.CDS.1659 or kb|g.31903.CDS.3594 or kb|g.31903.CDS.3051) and kb|g.31903.CDS.3325.
- Cu2+ [extracellular_0] + ATP [cytosol_0] + H2O [cytosol_0] => Cu2+ [cytosol_0] + H+ [cytosol_0] + Phosphate [cytosol_0] + ADP [cytosol_0]. Copper transport via ABC system, encoded by kb|g.31903.CDS.4145 or kb|g.31903.CDS.315 or kb|g.31903.CDS.5172 or kb|g.31903.CDS.5560.
- Cu2+ [cytosol_0] + ATP [cytosol_0] + H2O [cytosol_0] => Cu2+ [extracellular_0] + H+ [cytosol_0] + Phosphate [cytosol_0] + ADP [cytosol_0]. Copper export via ATPase (EC 3.6.3.-, 3.6.3.4, 3.A.3.-.-), encoded by kb|g.31903.CDS.4145 or kb|g.31903.CDS.315 or kb|g.31903.CDS.5172 or kb|g.31903.CDS.5560.